# Glutathione metabolism - Mycobacteroides salmoniphilum
KEGG pathway msal00480
Organism: Mycobacteroides salmoniphilum (Prokaryotes > Bacteria > Actinomycetota > Mycobacteroides)
Derived from the reference map by orthology, which does not show that the pathway is active here.
Class: Metabolism > Metabolism of other amino acids

[Reactions]
  L-Glutamate => gamma-L-Glutamyl-L-cysteine. ATP + L-Glutamate + L-Cysteine <=> ADP + Orthophosphate + gamma-L-Glutamyl-L-cysteine (R00894, EC 6.3.2.2). Catalysed by glutamate---cysteine ligase: gshA (DSM43276_00319); glutamate---cysteine ligase / carboxylate-amine ligase: ybdK_2 (DSM43276_04025).
  5-Oxoproline => L-Glutamate. ATP + 5-Oxoproline + 2 H2O <=> ADP + Orthophosphate + L-Glutamate (R00251, EC 3.5.2.9). Catalysed by 5-oxoprolinase (ATP-hydrolysing) subunit A: DSM43276_00490.
  Glutathione => Glutathione disulfide. Hydrogen peroxide + 2 Glutathione <=> Glutathione disulfide + 2 H2O (R00274, EC 1.11.1.9). Catalysed by glutathione peroxidase: gpx2 (DSM43276_00608).
  Glutathione => Cys-Gly + L-Glutamate. Glutathione + H2O <=> Cys-Gly + L-Glutamate (R00494, EC 3.4.19.13). Catalysed by gamma-glutamyltranspeptidase / glutathione hydrolase: ggt (DSM43276_02485).
  Cys-Gly => Glycine + L-Cysteine. Cys-Gly + H2O <=> L-Cysteine + Glycine (R00899, EC 3.4.11.1, 3.4.11.2). Catalysed by leucyl aminopeptidase: pepA (DSM43276_01742); aminopeptidase N: pepN_2 (DSM43276_01433).
  Glutathione + L-Amino acid => (5-L-Glutamyl)-L-amino acid + Cys-Gly. Glutathione + L-Amino acid <=> Cys-Gly + (5-L-Glutamyl)-L-amino acid (R01262, EC 2.3.2.2). Catalysed by gamma-glutamyltranspeptidase / glutathione hydrolase: ggt.
  R-S-Glutathione => R-S-Cysteinylglycine + L-Glutamate. R-S-Glutathione + H2O <=> R-S-Cysteinylglycine + L-Glutamate (R03916, EC 2.3.2.2). Catalysed by gamma-glutamyltranspeptidase / glutathione hydrolase: ggt.
  R-S-Cysteinylglycine => S-Substituted L-cysteine + Glycine. R-S-Cysteinylglycine + H2O <=> S-Substituted L-cysteine + Glycine (R04951, EC 3.4.11.1, 3.4.11.2). Catalysed by leucyl aminopeptidase: pepA; aminopeptidase N: pepN_2.
  NADP+ => NADPH. Isocitrate + NADP+ <=> 2-Oxoglutarate + CO2 + NADPH + H+ (R00267, EC 1.1.1.42). Catalysed by isocitrate dehydrogenase: icd (DSM43276_03483).
  NADP+ => NADPH. 6-Phospho-D-gluconate + NADP+ <=> D-Ribulose 5-phosphate + CO2 + NADPH + H+ (R01528, EC 1.1.1.44). Catalysed by 6-phosphogluconate dehydrogenase: gntZ (DSM43276_00003), gndA (DSM43276_02132).
  NADP+ => NADPH. beta-D-Glucose 6-phosphate + NADP+ <=> D-Glucono-1,5-lactone 6-phosphate + NADPH + H+ (R02736, EC 1.1.1.363, 1.1.1.49). Catalysed by glucose-6-phosphate 1-dehydrogenase: zwf (DSM43276_02468).
